AGORA2 Fusobacterium nucleatum subsp animalis 11 3 2: Pyrimidine catabolism
Organism: Fusobacterium nucleatum subsp animalis 11 3 2
9 reactions and 11 genes.

1. Cytidine Deaminase (CYTD), EC 3.5.4.5
   Cytidine + H2O + H+ → Ammonium + Uridine  (cytosol)
   Genes: WP_008694438.1 or HMPREF0401_RS06200
   Rhea 16072; KEGG R01878; MetaNetX MNXR97039

2. dCMP deaminase irreversible (DCMPDAi)
   dCMP + H2O + H+ → dUMP + Ammonium  (cytosol)
   Genes: HMPREF0401_RS02490

3. dCTP aminohydrolase (dUMP-forming) (DCTPAH)
   dCTP + 2 H2O → dUMP + Ammonium + Diphosphate  (cytosol)
   Genes: WP_008694438.1
   MetaNetX MNXR93919

4. Deoxycytidine Deaminase (DCYTD), EC 3.5.4.5
   Deoxycytidine + H2O + H+ → Deoxyuridine + Ammonium  (cytosol)
   Genes: WP_008694438.1 or HMPREF0401_RS06200
   Rhea 13436; KEGG R02485; MetaNetX MNXR97207

5. NAD dependent dihydoorotic acid dehydrogenase (DHORDnad)
   (S)-dihydroorotate + NAD+ → H+ + NADH + Orotate  (cytosol)
   Genes: 457403.8.1287_11.peg or 457403.8.1288_10.peg

6. Dihydropyrimidinase (5, 6-Dihydrouracil) (DHPM1), EC 3.5.2.2
   5,6-dihydrouracil + H2O → N-carbamoyl-beta-alaninate + H+  (cytosol)
   Genes: HMPREF0401_RS05620
   Rhea 16124; KEGG R02269; MetaNetX MNXR97432

7. Dihydropyrimidinase (Dihydrothymine) (DHPM2), EC 3.5.2.2
   5,6-dihydrothymine + H2O → 3-Ureidoisobutyrate + H+  (cytosol)
   Genes: HMPREF0401_RS05620
   MetaNetX MNXR97433

8. DUTP Diphosphatase (DUTPDP), EC 3.6.1.-, 3.6.1.23, 3.6.1.9
   dUTP + H2O → dUMP + H+ + Diphosphate  (cytosol)
   Genes: (HMPREF0401_RS09240 or WP_008692298.1) or (WP_008694587.1 or HMPREF0401_RS02035)
   Rhea 10251; KEGG R02100; MetaNetX MNXR97822

9. P1,P4-Bis(5-nucleosyl)-tetraphosphate nucleotidohydrolase (UP4GH), EC 3.6.1.17
   H2O + P1,P4-Bis(5-uridyl) tetraphosphate; UppppU ⇌ 2 H+ + UMP + UTP  (cytosol)
   Genes: HMPREF0401_RS02660
   MetaNetX MNXR73713

Genes: WP_008694438.1, HMPREF0401_RS06200, HMPREF0401_RS02490, 457403.8.1287_11.peg, 457403.8.1288_10.peg, HMPREF0401_RS05620, HMPREF0401_RS09240, WP_008692298.1, WP_008694587.1, HMPREF0401_RS02035, HMPREF0401_RS02660